A KEGG organism pathway
Organism: Carnobacterium divergens (Prokaryotes > Bacteria > Bacilli > Carnobacterium)
The steps and any description are KEGG's general ones. This genome's genes are matched to them by orthology.

## Reaction sequence 1
Step 1: beta-D-Glucose 6-phosphate => D-Glucono-1,5-lactone 6-phosphate. beta-D-Glucose 6-phosphate + NADP+ <=> D-Glucono-1,5-lactone 6-phosphate + NADPH + H+ (R02736, EC 1.1.1.363, 1.1.1.49). Catalysed by glucose-6-phosphate 1-dehydrogenase: BFC22_09265. Alternatively: beta-D-Glucose 6-phosphate + NAD+ <=> D-Glucono-1,5-lactone 6-phosphate + NADH + H+ (R10907, EC 1.1.1.363). Catalysed by glucose-6-phosphate 1-dehydrogenase: BFC22_09265.
Step 2: D-Glucono-1,5-lactone 6-phosphate => 6-Phospho-D-gluconate. D-Glucono-1,5-lactone 6-phosphate + H2O <=> 6-Phospho-D-gluconate (R02035, EC 3.1.1.31). Catalysed by 6-phosphogluconolactonase: BFC22_10790.
Step 3: 6-Phospho-D-gluconate => D-Ribulose 5-phosphate. 6-Phospho-D-gluconate + NADP+ <=> D-Ribulose 5-phosphate + CO2 + NADPH + H+ (R01528, EC 1.1.1.44). Catalysed by 6-phosphogluconate dehydrogenase: BFC22_09500, BFC22_11320. Alternatively: 6-Phospho-D-gluconate + NAD+ <=> D-Ribulose 5-phosphate + CO2 + NADH + H+ (R10221, EC 1.1.1.343). Catalysed by 6-phosphogluconate dehydrogenase: BFC22_09500, BFC22_11320.
Step 4: D-Ribulose 5-phosphate <=> D-Xylulose 5-phosphate (R01529, EC 5.1.3.1). Catalysed by ribulose-phosphate 3-epimerase: BFC22_08095.
Step 5: From the product of step 3: D-Ribulose 5-phosphate <=> D-Ribose 5-phosphate. D-Ribose 5-phosphate <=> D-Ribulose 5-phosphate (R01056, EC 5.3.1.6). Catalysed by ribose 5-phosphate isomerase A: BFC22_11845.
Step 6: D-Ribose 5-phosphate + D-Xylulose 5-phosphate <=> Sedoheptulose 7-phosphate + D-Glyceraldehyde 3-phosphate. Sedoheptulose 7-phosphate + D-Glyceraldehyde 3-phosphate <=> D-Ribose 5-phosphate + D-Xylulose 5-phosphate (R01641, EC 2.2.1.1). Catalysed by transketolase: BFC22_06570.
Step 7: Sedoheptulose 7-phosphate + D-Glyceraldehyde 3-phosphate <=> D-Erythrose 4-phosphate + D-Fructose 6-phosphate (R08575, EC 2.2.1.2). Catalysed by transaldolase: BFC22_12185.
Step 8: D-Erythrose 4-phosphate + D-Xylulose 5-phosphate <=> D-Fructose 6-phosphate + D-Glyceraldehyde 3-phosphate. D-Fructose 6-phosphate + D-Glyceraldehyde 3-phosphate <=> D-Erythrose 4-phosphate + D-Xylulose 5-phosphate (R01067, EC 2.2.1.1). Catalysed by transketolase: BFC22_06570.
Step 9: D-Fructose 6-phosphate <=> alpha-D-Glucose 6-phosphate. alpha-D-Glucose 6-phosphate <=> D-Fructose 6-phosphate (R13199, EC 5.3.1.9). Catalysed by glucose-6-phosphate isomerase: pgi (BFC22_10470).
Step 10: alpha-D-Glucose 6-phosphate <=> beta-D-Glucose 6-phosphate (R02739, EC 5.3.1.9). Catalysed by glucose-6-phosphate isomerase: pgi.

## Reaction sequence 2 (genes listed for only part of it)
Step 1: D-Ribulose 5-phosphate + Formaldehyde <=> D-arabino-Hex-3-ulose 6-phosphate. Reaction R05338. No gene is listed for this step.
Step 2: D-arabino-Hex-3-ulose 6-phosphate <=> D-Fructose 6-phosphate. Reaction R05339. No gene is listed for this step.
Step 3: D-Fructose 6-phosphate => D-Fructose 1,6-bisphosphate. ATP + D-Fructose 6-phosphate <=> ADP + D-Fructose 1,6-bisphosphate (R00756, EC 2.7.1.11). Catalysed by 6-phosphofructokinase 1: BFC22_07885.
Step 4: D-Fructose 1,6-bisphosphate <=> D-Glyceraldehyde 3-phosphate. D-Fructose 1,6-bisphosphate <=> Glycerone phosphate + D-Glyceraldehyde 3-phosphate (R01068, EC 4.1.2.13). Catalysed by fructose-bisphosphate aldolase, class II: BFC22_01950.

## Further reactions
- D-Ribose 5-phosphate <=> 5-Phospho-alpha-D-ribose 1-diphosphate. ATP + D-Ribose 5-phosphate <=> AMP + 5-Phospho-alpha-D-ribose 1-diphosphate (R01049, EC 2.7.6.1). Catalysed by ribose-phosphate pyrophosphokinase: BFC22_01910, BFC22_12635.
- 2-Dehydro-3-deoxy-D-gluconate => 2-Dehydro-3-deoxy-6-phospho-D-gluconate. ATP + 2-Dehydro-3-deoxy-D-gluconate <=> ADP + 2-Dehydro-3-deoxy-6-phospho-D-gluconate (R01541, EC 2.7.1.45). Catalysed by 2-dehydro-3-deoxygluconokinase: BFC22_02920.
- D-Fructose 1,6-bisphosphate => D-Fructose 6-phosphate. D-Fructose 1,6-bisphosphate + H2O <=> D-Fructose 6-phosphate + Orthophosphate (R00762, EC 3.1.3.11). Catalysed by fructose-1,6-bisphosphatase III: BFC22_03985.
- alpha-D-Glucose 6-phosphate <=> beta-D-Fructose 6-phosphate (R02740, EC 5.3.1.9). Catalysed by glucose-6-phosphate isomerase: pgi.
- D-Gluconic acid => 6-Phospho-D-gluconate. ATP + D-Gluconic acid <=> ADP + 6-Phospho-D-gluconate (R01737, EC 2.7.1.12). Catalysed by gluconokinase: BFC22_11315.
- D-Ribose <=> D-Ribose 5-phosphate. ATP + D-Ribose <=> ADP + D-Ribose 5-phosphate (R01051, EC 2.7.1.15). Catalysed by ribokinase: BFC22_07205.
- alpha-D-Ribose 1-phosphate <=> D-Ribose 5-phosphate (R01057, EC 5.4.2.2, 5.4.2.7). Catalysed by phosphoglucomutase: BFC22_03780; phosphopentomutase: BFC22_11135.
- 2-Deoxy-D-ribose 1-phosphate <=> 2-Deoxy-D-ribose 5-phosphate (R02749, EC 5.4.2.7). Catalysed by phosphopentomutase: BFC22_11135.
- 2-Deoxy-D-ribose 5-phosphate <=> D-Glyceraldehyde 3-phosphate. 2-Deoxy-D-ribose 5-phosphate <=> D-Glyceraldehyde 3-phosphate + Acetaldehyde (R01066, EC 4.1.2.4). Catalysed by deoxyribose-phosphate aldolase: BFC22_01245, BFC22_06930.
- Deoxyribose <=> 2-Deoxy-D-ribose 5-phosphate. 2-Deoxy-D-ribose 5-phosphate + ADP <=> Deoxyribose + ATP (R02750, EC 2.7.1.15). Catalysed by ribokinase: BFC22_07205.

The pathway described above: Pentose phosphate pathway - Carnobacterium divergens
KEGG pathway cdj00030
Class: Metabolism > Carbohydrate metabolism

The pentose phosphate pathway is a process of glucose turnover that produces NADPH as reducing equivalents and pentoses as essential parts of nucleotides. There are two different phases in the pathway. One is irreversible oxidative phase in which glucose-6P is converted to ribulose-5P by oxidative decarboxylation, and NADPH is generated. The other is reversible non-oxidative phase in which phosphorylated sugars are interconverted to generate xylulose-5P, ribulose-5P, and ribose-5P. Phosphoribosyl pyrophosphate (PRPP) formed from ribose-5P is an activated compound used in the biosynthesis of histidine and purine/pyrimidine nucleotides. This pathway map also shows the Entner-Doudoroff pathway where 6-P-gluconate is dehydrated and then cleaved into pyruvate and glyceraldehyde-3P.

## Modules complete in this genome
- Pentose phosphate pathway (Pentose phosphate cycle) (M00004)
- PRPP biosynthesis, ribose-5P => PRPP (M00005)
- Pentose phosphate pathway, oxidative phase, glucose-6P => ribulose-5P (M00006)
- Pentose phosphate pathway, non-oxidative phase, fructose-6P => ribose-5P (M00007)
